Butanoate metabolism - Aureliella helgolandensis
KEGG pathway ahel00650
Organism: Aureliella helgolandensis (Prokaryotes > Bacteria > Planctomycetota > Aureliella)
The steps and any description are KEGG's general ones. This genome's genes are matched to them by orthology.
Class: Metabolism > Carbohydrate metabolism

GABA (gamma-Aminobutyrate) shunt (module M00027, complete in this genome):
1) L-Glutamate => 4-Aminobutanoate. L-Glutamate <=> 4-Aminobutanoate + CO2 (R00261, EC 4.1.1.15). Catalysed by glutamate decarboxylase: gadB (Q31a_35090).
2) 4-Aminobutanoate <=> Succinate semialdehyde. 4-Aminobutanoate + 2-Oxoglutarate <=> Succinate semialdehyde + L-Glutamate (R01648, EC 2.6.1.19). Catalysed by 4-aminobutyrate aminotransferase / (S)-3-amino-2-methylpropionate transaminase / 5-aminovalerate transaminase: davT (Q31a_49340).
3) Succinate semialdehyde => Succinate. Succinate semialdehyde + NAD+ + H2O <=> Succinate + NADH + H+ (R00713, EC 1.2.1.16). Catalysed by succinate-semialdehyde dehydrogenase / glutarate-semialdehyde dehydrogenase: gabD1 (Q31a_49030). Alternatively: Succinate semialdehyde + NADP+ + H2O <=> Succinate + NADPH + H+ (R00714, EC 1.2.1.16, 1.2.1.79). Catalysed by succinate-semialdehyde dehydrogenase / glutarate-semialdehyde dehydrogenase: gabD1.

Further reactions:
Succinate <=> Fumarate. Quinone + Succinate <=> Hydroquinone + Fumarate (R02164, EC 1.3.5.1). Catalysed by succinate dehydrogenase flavoprotein subunit: frdA (Q31a_37570); succinate dehydrogenase iron-sulfur subunit: frdB_1 (Q31a_29290), frdB_2 (Q31a_37560); succinate dehydrogenase cytochrome b subunit: sdhC (Q31a_37580).
Pyruvate => (S)-2-Acetolactate. (S)-2-Acetolactate + CO2 <=> 2 Pyruvate (R00226, EC 2.2.1.6). Catalysed by acetolactate synthase I/II/III large subunit: ilvB1 (Q31a_26780); acetolactate synthase I/III small subunit: ilvH (Q31a_44820).
Pyruvate => Acetyl-CoA. 2 Reduced ferredoxin + Acetyl-CoA + CO2 + 2 H+ <=> 2 Oxidized ferredoxin + Pyruvate + CoA (R01196, EC 1.2.7.11). Catalysed by 2-oxoglutarate/2-oxoacid ferredoxin oxidoreductase subunit alpha: korA (Q31a_45670); 2-oxoglutarate/2-oxoacid ferredoxin oxidoreductase subunit beta: korB (Q31a_45660).
Butanoyl-CoA => Crotonoyl-CoA. Butanoyl-CoA + FAD <=> FADH2 + Crotonoyl-CoA (R01175, EC 1.3.8.1). Catalysed by butyryl-CoA dehydrogenase: soxC (Q31a_26380).
Crotonoyl-CoA <=> (S)-3-Hydroxybutanoyl-CoA. (S)-3-Hydroxybutanoyl-CoA <=> Crotonoyl-CoA + H2O (R03026, EC 4.2.1.150). Catalysed by short-chain-enoyl-CoA hydratase: echA8_2 (Q31a_38100).
(R)-3-Hydroxybutanoyl-CoA <=> Crotonoyl-CoA. (R)-3-Hydroxybutanoyl-CoA <=> Crotonoyl-CoA + H2O (R03027, EC 4.2.1.55). Catalysed by 3-hydroxybutyryl-CoA dehydratase: paaZ (Q31a_34110).

Modules complete in this genome:
GABA (gamma-Aminobutyrate) shunt (M00027)
